MapMan bin: Chromatin organisation > DNA methylation > RNA-directed DNA methylation (RdDM) pathway > stabilization factor (SGS3)
Species: Zea mays
Database: MapMan bin assignment (PLAZA 5.0)
Identifier: 12.5.1.3
Parent bin: Chromatin organisation > DNA methylation > RNA-directed DNA methylation (RdDM) pathway

Genes assigned to this bin (3):
- Zm00001eb124010
- LOC100037819 (ragged seedling 1)
- LOC103650615 (protein SUPPRESSOR OF GENE SILENCING 3 homolog)
